L-lysine biosynthesis via AAA pathway in Zeaxanthinibacter enoshimensis

Class: Amino-acid biosynthesis. Proteins placed by automatic annotation (unreviewed entries).

Sub-pathway: L-lysine from L-alpha-aminoadipate (fungal route)
Step 3 of 3: saccharopine dehydrogenase (NAD(+), L-lysine-forming) (EC 1.5.1.7). Genes: CLV82_2536 (A0A4R6TFJ3)
  L-saccharopine + NAD(+) + H2O = L-lysine + 2-oxoglutarate + NADH + H(+) [RHEA:12440]
